One subsystem of AGORA2 Anaerostipes caccae ERR1203925, a genome-scale metabolic model of Anaerostipes caccae ERR1203925, version 2.01: 10 reactions and 10 genes.

reaction | equation | compartment | EC | gene rule | PMID
3,4-Dihydroxy-2-butanone-4-phosphate synthase | D-ribulose 5-phosphate(2-) → 3,4-dihydroxy-2-butanone 4-phosphate + Formate + H+ | cytosol | 4.1.99.12 | ERR1203925.contigs.RAST.CDS.3178 and ERR1203925.contigs.RAST.CDS.3178 | -
riboflavin synthase | 4-(1-D-Ribitylamino)-5-aminouracil + 3,4-dihydroxy-2-butanone 4-phosphate → 6,7-Dimethyl-8-(1-D-ribityl)lumazine + 2 H2O + phosphate | cytosol | 2.5.1.9 | ERR1203925.contigs.RAST.CDS.3179 | -
riboflavin synthase | 2 6,7-Dimethyl-8-(1-D-ribityl)lumazine → 4-(1-D-Ribitylamino)-5-aminouracil + Riboflavin | cytosol | 2.5.1.9 | ERR1203925.contigs.RAST.CDS.3177 | -
Riboflavin Kinase | ATP + Riboflavin → ADP + FMN + H+ | cytosol | 2.7.1.26 | ERR1203925.contigs.RAST.CDS.2567 and ERR1203925.contigs.RAST.CDS.2567 | -
FMN Adenylyltransferase | ATP + FMN + H+ → FAD + Diphosphate | cytosol | 2.7.7.2 | ERR1203925.contigs.RAST.CDS.2567 and ERR1203925.contigs.RAST.CDS.2567 | -
GTP cyclohydrolase II | GTP + 3 H2O → 2,5-Diamino-6-hydroxy-4-(5-phosphoribosylamino)-pyrimidine + Formate + 2 H+ + Diphosphate | cytosol | 3.5.4.25 | ERR1203925.contigs.RAST.CDS.3178 | -
diaminohydroxyphosphoribosylaminopyrimidine deaminase | 2,5-Diamino-6-hydroxy-4-(5-phosphoribosylamino)-pyrimidine + H2O + H+ → 5-Amino-6-(5-phosphoribosylamino)uracil + Ammonium | cytosol | 3.5.4.26 | ERR1203925.contigs.RAST.CDS.3176 and ERR1203925.contigs.RAST.CDS.3176 | -
5-amino-6-(5-phosphoribosylamino)uracil reductase | 5-Amino-6-(5-phosphoribosylamino)uracil + H+ + NADPH → 5-Amino-6-(5-phosphoribitylamino)uracil + NADP+ | cytosol | 1.1.1.193 | ERR1203925.contigs.RAST.CDS.3176 | -
GTP diphosphokinase | ATP + GTP → AMP + Guanosine 3-diphosphate 5-triphosphate + H+ | cytosol | 2.7.6.5 | ERR1203925.contigs.RAST.CDS.2672 or ERR1203925.contigs.RAST.CDS.1739 or (ERR1203925.contigs.RAST.CDS.2180 or ERR1203925.contigs.RAST.CDS.717) | -
5-Nucleotidase (dTMP) | H2O + NMN → phosphate + N-Ribosylnicotinamide | cytosol | 3.1.3.35, 3.1.3.5, 3.1.3.89 | ERR1203925.contigs.RAST.CDS.2792 | -

Genes: ERR1203925.contigs.RAST.CDS.3176, ERR1203925.contigs.RAST.CDS.3178, ERR1203925.contigs.RAST.CDS.2567, ERR1203925.contigs.RAST.CDS.2672, ERR1203925.contigs.RAST.CDS.1739, ERR1203925.contigs.RAST.CDS.2180, ERR1203925.contigs.RAST.CDS.717, ERR1203925.contigs.RAST.CDS.2792, ERR1203925.contigs.RAST.CDS.3179, ERR1203925.contigs.RAST.CDS.3177

Subsystem: Vitamin B2 metabolism